One subsystem of AGORA2 Dorea formicigenerans ERR2221275, a genome-scale metabolic model of Dorea formicigenerans ERR2221275, version 2.01: 14 reactions and 14 genes.

reaction | equation | compartment | EC | gene rule | PMID
N-Acetylneuraminate lyase | N-acetylneuraminate -> N-acetyl-D-mannosamine + Pyruvate | cytosol | 4.1.3.3 | ERR2221275.contigs.RAST.CDS.285 | -
N-Acetyl-D-Mannosamine Kinase | N-acetyl-D-mannosamine + ATP -> N-acetyl-D-mannosamine 6-phosphate(2-) + ADP + H+ | cytosol | 2.7.1.60 | ERR2221275.contigs.RAST.CDS.288 | -
N-acetylmannosamine 6-phosphate epimerase | N-acetyl-D-mannosamine 6-phosphate(2-) <-> N-acetyl-D-glucosamine 6-phosphate(2-) | cytosol | 5.1.3.9 | ERR2221275.contigs.RAST.CDS.284 | -
N-Acetylglucosamine-6-Phosphate Deacetylase | N-acetyl-D-glucosamine 6-phosphate(2-) + H2O -> Acetate + D-Glucosamine 6-phosphate | cytosol | 3.5.1.25 | ERR2221275.contigs.RAST.CDS.290 | -
Glucosamine-6-Phosphate Deaminase | D-Glucosamine 6-phosphate + H2O -> D-Fructose 6-phosphate + Ammonium | cytosol | 3.5.99.6 | ERR2221275.contigs.RAST.CDS.282 or ERR2221275.contigs.RAST.CDS.1728 | -
Glutamine-Fructose-6-Phosphate Transaminase | D-Fructose 6-phosphate + L-glutamine -> D-Glucosamine 6-phosphate + L-glutamate | cytosol | 2.6.1.16 | ERR2221275.contigs.RAST.CDS.1334 | -
UDP-N-acetyl-D-glucosamine 2-epimerase (Hydrolysis) | H2O + UDP-N-acetyl-alpha-D-glucosamine(2-) <-> N-acetyl-D-mannosamine + H+ + UDP | cytosol | 3.2.1.183, 5.1.3.14, 5.1.3.7 | ERR2221275.contigs.RAST.CDS.1936 | -
Hexosaminidase | N,N-diacetylchitobiose + H2O <-> 2 N-acetyl-D-glucosamine | cytosol | 3.2.1.52 | ERR2221275.contigs.RAST.CDS.1016 or ERR2221275.contigs.RAST.CDS.3313 | -
UDP-N-Acetylglucosamine Diphosphorylase | N-Acetyl-D-glucosamine 1-phosphate + H+ + UTP -> Diphosphate + UDP-N-acetyl-alpha-D-glucosamine(2-) | cytosol | 2.7.7.23 | unknown gene and ERR2221275.contigs.RAST.CDS.3273 | -
UDP-N-acetylglucosamine 2-epimerase | UDP-N-acetyl-alpha-D-glucosamine(2-) <-> UDP-N-acetyl-D-mannosamine | cytosol | 5.1.3.14 | ERR2221275.contigs.RAST.CDS.1936 | -
beta-1,4-N-acetylmannosaminyltransferase | UDP-N-acetyl-D-mannosamine + Undecaprenyl diphospho N-acetyl-glucosamine <-> N-Acetyl-beta-D-mannosaminyl-1,4-N-acetyl-D- glucosaminyldiphosphoundecaprenol + H+ + UDP | cytosol | 2.4.1.187 | - | -
UDP-N-Acetylglucosamine 4-Epimerase | UDP-N-acetyl-alpha-D-glucosamine(2-) <-> UDP-N-acetyl-D-galactosamine(2-) | cytosol | 5.1.3.7 | ERR2221275.contigs.RAST.CDS.315 | -
UDP-N-acetylglucosamine 1-carboxyvinyltransferase (EC 2.5.1.7) | Phosphoenolpyruvate + UDP-N-acetyl-alpha-D-glucosamine(2-) <-> phosphate + UDP-N-acetyl-3-O-(1-carboxyvinyl)-D-glucosamine | cytosol | 2.5.1.7 | ERR2221275.contigs.RAST.CDS.2517 | -
UDPgalactopyranose mutase | UDP-D-galactose(2-) -> UDP-D-galacto-1,4-furanose | cytosol | 5.4.99.9 | ERR2221275.contigs.RAST.CDS.915 | -

Genes: ERR2221275.contigs.RAST.CDS.285, ERR2221275.contigs.RAST.CDS.290, ERR2221275.contigs.RAST.CDS.1016, ERR2221275.contigs.RAST.CDS.3313, ERR2221275.contigs.RAST.CDS.284, ERR2221275.contigs.RAST.CDS.288, ERR2221275.contigs.RAST.CDS.282, ERR2221275.contigs.RAST.CDS.1728, ERR2221275.contigs.RAST.CDS.1334, ERR2221275.contigs.RAST.CDS.1936, ERR2221275.contigs.RAST.CDS.315, ERR2221275.contigs.RAST.CDS.2517, ERR2221275.contigs.RAST.CDS.3273, ERR2221275.contigs.RAST.CDS.915

Subsystem: Aminosugar metabolism